L-arginine biosynthesis in Biomaibacter acetigenes

Class: Amino-acid biosynthesis. Proteins placed by automatic annotation (unreviewed entries).

Sub-pathway: carbamoyl phosphate from bicarbonate
Step 1 of 1: carbamoyl-phosphate synthase (glutamine-hydrolyzing) (EC 6.3.5.5). Genes: carA (D2962_12490, A0A3G2R775), carA (D2962_16575, A0A3G2R8X3)
  hydrogencarbonate + L-glutamine + 2 ATP + H2O = carbamoyl phosphate + L-glutamate + 2 ADP + phosphate + 2 H(+) [RHEA:18633]
  L-glutamine + H2O = L-glutamate + NH4(+) [RHEA:15889]
Step 1 of 1: carbamoyl-phosphate synthase (glutamine-hydrolyzing) (EC 6.3.5.5); carbamoyl-phosphate synthase (ammonia) (EC 6.3.4.16). Genes: carB (D2962_16570, A0A3G2R995)
  hydrogencarbonate + L-glutamine + 2 ATP + H2O = carbamoyl phosphate + L-glutamate + 2 ADP + phosphate + 2 H(+) [RHEA:18633]
  hydrogencarbonate + NH4(+) + 2 ATP = carbamoyl phosphate + 2 ADP + phosphate + 2 H(+) [RHEA:18029]

Sub-pathway: L-arginine from L-ornithine and carbamoyl phosphate
Step 2 of 3: argininosuccinate synthase (EC 6.3.4.5). Genes: argG (D2962_01670, A0A3G2R233)
  L-citrulline + L-aspartate + ATP = 2-(N(omega)-L-arginino)succinate + AMP + diphosphate + H(+) [RHEA:10932]
Step 3 of 3: argininosuccinate lyase (EC 4.3.2.1). Genes: argH (D2962_01675, A0A3G2R2F9)
  2-(N(omega)-L-arginino)succinate = fumarate + L-arginine [RHEA:24020]

Not placed at a step:
Other members. Genes: argR (D2962_08755, A0A3G2R5E5)
